Adenosylcobalamin biosynthesis in Spirosoma radiotolerans

Class: Cofactor biosynthesis. Proteins placed by automatic annotation (unreviewed entries).

Sub-pathway: adenosylcobalamin from cob(II)yrinate a,c-diamide
Step 2 of 7: corrinoid adenosyltransferase (EC 2.5.1.17). Genes: SD10_17890 (A0A0E3ZW81)
  2 cob(II)alamin + reduced [electron-transfer flavoprotein] + 2 ATP = 2 adenosylcob(III)alamin + 2 triphosphate + oxidized [electron-transfer flavoprotein] + 3 H(+) [RHEA:28671]
  2 cob(II)yrinate a,c diamide + reduced [electron-transfer flavoprotein] + 2 ATP = 2 adenosylcob(III)yrinate a,c-diamide + 2 triphosphate + oxidized [electron-transfer flavoprotein] + 3 H(+) [RHEA:11528]
